Glycerolipid metabolism in Flavobacterium frigidarium
Subsystem of Flavobacterium_frigidarium_A8_bc54__testmultiplegenomes.RAST.fbamodel (TheMEMOLab/SalmonMicrobialGenomeAtlas_SMGA), a genome-scale metabolic model of Flavobacterium frigidarium. It holds 3 reactions and 9 genes.
The model file names no subsystems; reactions are grouped by the subsystem or pathway that their identifiers have in BiGG, VMH, KEGG or MetaCyc, so a group may be only a fragment of its pathway.

reaction | equation | compartment | EC | gene rule | PMID
rxn00615_c0: ATP:glycerol 3-phosphotransferase | ATP + Glycerol => ADP + H+ + Glycerol-3-phosphate | cytosol_0 | 2.7.1.30 | Flavobacterium_frigidarium_A8_bc54__testmultiplegenomes.RAST.CDS.104 or Flavobacterium_frigidarium_A8_bc54__testmultiplegenomes.RAST.CDS.103 or Flavobacterium_frigidarium_A8_bc54__testmultiplegenomes.RAST.CDS.106 or Flavobacterium_frigidarium_A8_bc54__testmultiplegenomes.RAST.CDS.105 | -
rxn00763_c0: Glycerol:NAD+ oxidoreductase | NAD + Glycerol <=> NADH + H+ + D-Glyceraldehyde | cytosol_0 | 1.1.1.-, 1.1.1.1, 1.1.1.21 | Flavobacterium_frigidarium_A8_bc54__testmultiplegenomes.RAST.CDS.1509 or Flavobacterium_frigidarium_A8_bc54__testmultiplegenomes.RAST.CDS.1510 | -
rxn01286_c0: D-Glyceraldehyde:NAD+ oxidoreductase | H2O + NAD + D-Glyceraldehyde => NADH + 2 H+ + Glycerate | cytosol_0 | 1.2.1.3 | Flavobacterium_frigidarium_A8_bc54__testmultiplegenomes.RAST.CDS.602 or Flavobacterium_frigidarium_A8_bc54__testmultiplegenomes.RAST.CDS.2488 or Flavobacterium_frigidarium_A8_bc54__testmultiplegenomes.RAST.CDS.601 | -

Genes: Flavobacterium_frigidarium_A8_bc54__testmultiplegenomes.RAST.CDS.104, Flavobacterium_frigidarium_A8_bc54__testmultiplegenomes.RAST.CDS.103, Flavobacterium_frigidarium_A8_bc54__testmultiplegenomes.RAST.CDS.106, Flavobacterium_frigidarium_A8_bc54__testmultiplegenomes.RAST.CDS.105, Flavobacterium_frigidarium_A8_bc54__testmultiplegenomes.RAST.CDS.1509, Flavobacterium_frigidarium_A8_bc54__testmultiplegenomes.RAST.CDS.1510, Flavobacterium_frigidarium_A8_bc54__testmultiplegenomes.RAST.CDS.602, Flavobacterium_frigidarium_A8_bc54__testmultiplegenomes.RAST.CDS.2488, Flavobacterium_frigidarium_A8_bc54__testmultiplegenomes.RAST.CDS.601